A KEGG organism pathway
Organism: Panthera tigris altaica (Amur tiger) (Eukaryotes > Animals > Mammals > Carnivora)
Derived from the reference map by orthology, which does not show that the pathway is active here.

## Interactions and regulation (reference wiring, genes placed by orthology)
* Key: -> activation, -| inhibition, => induced expression, =| repressed expression, --- binding, -+- dissociation, ..> indirect effect, -/- lost interaction, ... state change.
* Methanearsonous acid -| SDHA group (SDHA, SDHB, SDHC, SDHD); COX4 group (COX4, 102949741 [COX4], 102965948 [COX5A], 102972662 [COX5A], 102970017 [COX5B], 102954128 [COX6A], 102959733 [COX6A], 102959649 [COX6B], 102969700 [COX6B], 107181236 [COX6B], 102964462 [COX6C], 102955153 [COX7A], 102967026 [COX7A], 102969642 [COX7A], 102951800 [COX7B], 102970291 [COX7B], 102954518 [COX7C], 102967492 [COX7C], 102960097 [COX8])
* Dimethylarsinous acid -| SDHA group
* Cadmium -| 102964791 [UQCRFS1] group (102964791 [UQCRFS1], 102954021 [CYC1], 102967145 [QCR1], 102961769 [QCR2], 102972429 [QCR6], 102958491 [QCR7], 102961512 [QCR8], 107179658 [QCR9], 102953539 [QCR10])
* Cadmium =| SOD1 (indirect effect)
* DDT -| SOD1 (indirect effect)
* Lead -| SOD1; CAT
* Benzo[a]pyrene -> AHR/102967365 [AHR]
* AHR/102967365 [AHR] => 102966263 [CYP1A1]; 102950579 [CYP1B1]
* 2,3,7,8-Tetrachlorodibenzodioxin -> AHR/102967365 [AHR]
* 2,2',4,4'-Tetrabromodiphenyl ether => NOX4 (indirect effect)
* NOX4 -> Superoxide
* 4-(N-Nitrosomethylamino)-1-(3-pyridyl)-1-butanone => the complex of NCF1 + NCF2 + NOX1 (indirect effect)
* the complex of NCF1 + NCF2 + NOX1 -> Superoxide
* EGF -> EGFR
* EGFR -> GRB2; PIK3R3 group (PIK3R3, PIK3R1, PIK3R2, PIK3CD, PIK3CA, PIK3CB)
* GRB2 -> SOS1/SOS2
* SOS1/SOS2 -> HRAS/KRAS/NRAS
* HRAS/KRAS/NRAS -> BRAF/RAF1/ARAF; MAPK12 group (MAPK12, MAPK11, MAPK13, MAPK14)
* BRAF/RAF1/ARAF -> MAP2K1/MAP2K2 (phosphorylation)
* MAP2K1/MAP2K2 -> MAPK3/MAPK1 (phosphorylation)
* MAPK3/MAPK1 -> JUN/FOS
* MAPK12 group -> JUN/FOS
* PIK3R3 group -> RAC1
* PIK3R3 group -> Phosphatidylinositol-3,4,5-trisphosphate
* RAC1 -> the complex of NCF1 + NCF2 + NOX1
* Phosphatidylinositol-3,4,5-trisphosphate -| PTEN (dephosphorylation)
* Phosphatidylinositol-3,4,5-trisphosphate -> AKT3/AKT2; PDPK1
* AKT3/AKT2 -| FOXO3; BAD (phosphorylation)
* PDPK1 -> AKT3/AKT2 (phosphorylation)
* HGF -> MET
* MET -> PIK3R3 group; GRB2
* Benzo[a]pyrene => the complex of NCF1 + NCF2 + NOX1 (indirect effect)
* Reactive oxygen species -| PTEN; PTPN1; PTPRJ group (PTPRJ, ACP1, PTPN11, 102954137 [PTPN11]); KEAP1
* Reactive oxygen species -> MAP3K5; CHUK/IKBKB/IKBKG; PLD1/PLD2; MAP3K14; HIF1A
* MAP3K5 -> MAP2K4/MAP2K7; MAPK12 group
* MAP2K4/MAP2K7 -> MAPK8/MAPK10/MAPK9 (phosphorylation)
* MAPK8/MAPK10/MAPK9 -> JUN/FOS
* PTPN1 -| MET (dephosphorylation)
* PTPRJ group -| SRC; PTK2
* SRC -> ABL1/ABL2
* SRC -> PRKCD (phosphorylation)
* PRKCD -> PRKD3/PRKD2/PRKD1 (phosphorylation)
* PRKD3/PRKD2/PRKD1 -> CHUK/IKBKB/IKBKG
* CHUK/IKBKB/IKBKG phosphorylates NFKBIA
* ABL1/ABL2 -> PRKD3/PRKD2/PRKD1 (phosphorylation)
* MAP3K14 -> RELA/NFKB1
* PLD1/PLD2 -> PRKD3/PRKD2/PRKD1
* KEAP1 -| NFE2L2
* NFE2L2 => NQO1; HMOX1; AKR1A1/102963188 [AKR1C3]
* the complex of HIF1A + ARNT => VEGFA

## Genes
* AKR1A1 (102953655): aldo-keto reductase family 1 member A1 [K00002; EC 1.1.1.2]
* 102951798: carbonyl reductase [NADPH] 1-like [K00079; EC 1.1.1.184, 1.1.1.189, 1.1.1.197]
* 102962462: carbonyl reductase [NADPH] 1-like [K00079; EC 1.1.1.184, 1.1.1.189, 1.1.1.197]
* 102963221: carbonyl reductase [NADPH] 1 [K00079; EC 1.1.1.184, 1.1.1.189, 1.1.1.197]
* 107180402: carbonyl reductase [NADPH] 1-like [K00079; EC 1.1.1.184, 1.1.1.189, 1.1.1.197]
* SDHA (102949810): succinate dehydrogenase complex flavoprotein subunit A [K00234; EC 1.3.5.1]
* SDHB (102961107): succinate dehydrogenase complex iron sulfur subunit B [K00235; EC 1.3.5.1]
* SDHC (102958685): succinate dehydrogenase complex subunit C [K00236]
* SDHD (102952867): succinate dehydrogenase complex subunit D [K00237]
* NQO1 (102951595): NAD(P)H quinone dehydrogenase 1 [K00355; EC 1.6.5.2]
* 102964791: cytochrome b-c1 complex subunit Rieske, mitochondrial [K00411; EC 7.1.1.8]
* 102954021: cytochrome c1, heme protein, mitochondrial [K00413]
* 102967145: cytochrome b-c1 complex subunit 1, mitochondrial [K00414]
* 102961769: cytochrome b-c1 complex subunit 2, mitochondrial [K00415]
* 102972429: cytochrome b-c1 complex subunit 6, mitochondrial [K00416]
* 102958491: cytochrome b-c1 complex subunit 7 [K00417]
* 102961512: cytochrome b-c1 complex subunit 8 [K00418]
* 107179658: cytochrome b-c1 complex subunit 9 [K00419]
* 102953539: cytochrome b-c1 complex subunit 10 [K00420]
* HMOX1 (102948800): heme oxygenase 1 [K00510; EC 1.14.14.18]
* 102949073: glutathione S-transferase-like [K00799; EC 2.5.1.18]
* GSTM4 (102949366): glutathione S-transferase Mu 4 [K00799; EC 2.5.1.18]
* 102949368: glutathione S-transferase alpha M14-like [K00799; EC 2.5.1.18]
* GSTM3 (102949663): glutathione S-transferase Mu 3 [K00799; EC 2.5.1.18]
* MGST1 (102955989): microsomal glutathione S-transferase 1 [K00799; EC 2.5.1.18]
* GSTA2 (102958324): glutathione S-transferase A2 [K00799; EC 2.5.1.18]
* 102958599: glutathione S-transferase A4-like [K00799; EC 2.5.1.18]
* 102958890: glutathione S-transferase A4 [K00799; EC 2.5.1.18]
* 102959987: glutathione S-transferase theta-1-like [K00799; EC 2.5.1.18]
* 102960295: glutathione S-transferase theta-1 [K00799; EC 2.5.1.18]
* 102960578: glutathione S-transferase theta-1-like [K00799; EC 2.5.1.18]
* 102960863: glutathione S-transferase theta-4-like [K00799; EC 2.5.1.18]
* MGST2 (102962954): microsomal glutathione S-transferase 2 [K00799; EC 2.5.1.18]
* GSTO1 (102966922): glutathione S-transferase omega 1 [K00799; EC 2.5.1.18]
* GSTO2 (102967394): glutathione S-transferase omega 2 [K00799; EC 2.5.1.18]
* 102970472: glutathione S-transferase theta-2B-like [K00799; EC 2.5.1.18]
* MGST3 (102971089): microsomal glutathione S-transferase 3 [K00799; EC 2.5.1.18]
* PIK3CD (102953082): phosphatidylinositol-4,5-bisphosphate 3-kinase catalytic subunit delta [K00922; EC 2.7.1.153]
* PIK3CA (102965070): phosphatidylinositol-4,5-bisphosphate 3-kinase catalytic subunit alpha [K00922; EC 2.7.1.153]
* PIK3CB (102972487): phosphatidylinositol-4,5-bisphosphate 3-kinase catalytic subunit beta [K00922; EC 2.7.1.153]
* PTEN (102972446): phosphatase and tensin homolog [K01110; EC 3.1.3.16, 3.1.3.48, 3.1.3.67]
* PLD1 (102962016): phospholipase D1 [K01115; EC 3.1.4.4]
* PLD2 (102971823): phospholipase D2 [K01115; EC 3.1.4.4]
* EPHX1 (102949568): epoxide hydrolase 1 [K01253; EC 3.3.2.9]
* ATP5F1 (102964967): ATP synthase, H+ transporting, mitochondrial Fo complex subunit B1 [K02127]
* ATP5G3 (102954327): ATP synthase, H+ transporting, mitochondrial Fo complex subunit C3 (subunit 9) [K02128]
* ATP5G2 (102957105): ATP synthase, H+ transporting, mitochondrial Fo complex subunit C2 (subunit 9) [K02128]
* 102965976: ATP synthase F(0) complex subunit C2, mitochondrial [K02128]
* ATP5G1 (102968775): ATP synthase, H+ transporting, mitochondrial Fo complex subunit C1 (subunit 9) [K02128]
* ATP5J (102959999): ATP synthase, H+ transporting, mitochondrial Fo complex subunit F6 [K02131]
* ATP5A1 (102953511): ATP synthase, H+ transporting, mitochondrial F1 complex, alpha subunit 1, cardiac muscle [K02132]
* ATP5B (102970698): ATP synthase, H+ transporting, mitochondrial F1 complex, beta polypeptide [K02133; EC 7.1.2.2]
* ATP5D (102948494): ATP synthase, H+ transporting, mitochondrial F1 complex, delta subunit [K02134]
* ATP5E (107179784): ATP synthase, H+ transporting, mitochondrial F1 complex, epsilon subunit [K02135]
* ATP5C1 (102972172): ATP synthase, H+ transporting, mitochondrial F1 complex, gamma polypeptide 1 [K02136]
* ATP5O (102959044): ATP synthase, H+ transporting, mitochondrial F1 complex, O subunit [K02137]
* ATP5H (102966183): ATP synthase, H+ transporting, mitochondrial Fo complex subunit D [K02138]
* BAD (102956027): BCL2 associated agonist of cell death [K02158]
* 102949741: cytochrome c oxidase subunit 4 isoform 2, mitochondrial [K02263]
* COX4 (102968374): cytochrome c oxidase subunit 4 isoform 1, mitochondrial [K02263]
* 102965948: cytochrome c oxidase subunit 5A, mitochondrial-like [K02264]
* 102972662: cytochrome c oxidase subunit 5A, mitochondrial [K02264]
* 102970017: cytochrome c oxidase subunit 5B, mitochondrial [K02265]
* 102954128: cytochrome c oxidase subunit 6A1, mitochondrial [K02266]
* 102959733: cytochrome c oxidase subunit 6A2, mitochondrial [K02266]
* 102959649: cytochrome c oxidase subunit 6B1 [K02267]
* 102969700: cytochrome c oxidase subunit 6B1-like [K02267]
* 107181236: cytochrome c oxidase subunit 6B1-like [K02267]
* 102964462: cytochrome c oxidase subunit 6C [K02268]
* 102955153: cytochrome c oxidase subunit 7A2, mitochondrial [K02270]
* 102967026: cytochrome c oxidase subunit 7A-related protein, mitochondrial [K02270]
* 102969642: cytochrome c oxidase subunit 7A1, mitochondrial [K02270]
* 102951800: cytochrome c oxidase subunit 7B, mitochondrial [K02271]
* 102970291: cytochrome c oxidase subunit 7B2, mitochondrial [K02271]
* 102954518: cytochrome c oxidase subunit 7C, mitochondrial [K02272]
* 102967492: cytochrome c oxidase subunit 7C, mitochondrial [K02272]
* 102960097: cytochrome c oxidase subunit 8A, mitochondrial [K02273]
* NFKB1 (102964232): nuclear factor kappa B subunit 1 [K02580]
* PIK3R3 (102949853): phosphoinositide-3-kinase regulatory subunit 3 [K02649]
* PIK3R1 (102952993): phosphoinositide-3-kinase regulatory subunit 1 [K02649]
* PIK3R2 (102967709): phosphoinositide-3-kinase regulatory subunit 2 [K02649]
* HRAS (102952119): HRas proto-oncogene, GTPase [K02833]
* SOS1 (102949403): SOS Ras/Rac guanine nucleotide exchange factor 1 [K03099]
* SOS2 (102950748): SOS Ras/Rho guanine nucleotide exchange factor 2 [K03099]
* CAT (102956762): catalase [K03781; EC 1.11.1.6]
* NDUFS1 (102951216): NADH:ubiquinone oxidoreductase core subunit S1 [K03934; EC 7.1.1.2]
* NDUFS2 (102956606): NADH:ubiquinone oxidoreductase core subunit S2 [K03935; EC 7.1.1.2]
* NDUFS3 (102967222): NADH:ubiquinone oxidoreductase core subunit S3 [K03936; EC 7.1.1.2]
* NDUFS4 (102954909): NADH:ubiquinone oxidoreductase subunit S4 [K03937]
* NDUFS5 (102967539): NADH:ubiquinone oxidoreductase subunit S5 [K03938]
* 102967094: NADH dehydrogenase [ubiquinone] iron-sulfur protein 6, mitochondrial-like [K03939]
* NDUFS6 (107179064): NADH:ubiquinone oxidoreductase subunit S6 [K03939]
* NDUFS7 (102972527): NADH:ubiquinone oxidoreductase core subunit S7 [K03940; EC 7.1.1.2]
* 102950278: NADH-quinone oxidoreductase subunit I-like [K03941; EC 7.1.1.2]
* NDUFS8 (102963800): NADH:ubiquinone oxidoreductase core subunit S8 [K03941; EC 7.1.1.2]
* NDUFV1 (102964581): NADH:ubiquinone oxidoreductase core subunit V1 [K03942; EC 7.1.1.2]
* NDUFV2 (102966551): NADH:ubiquinone oxidoreductase core subunit V2 [K03943; EC 7.1.1.2]
* NDUFV3 (102965900): NADH:ubiquinone oxidoreductase subunit V3 [K03944]
* 102950382: NADH dehydrogenase [ubiquinone] 1 alpha subcomplex subunit 1-like [K03945]
* 102960858: NADH dehydrogenase [ubiquinone] 1 alpha subcomplex subunit 1-like [K03945]
* NDUFA1 (102964097): NADH:ubiquinone oxidoreductase subunit A1 [K03945]
* NDUFA2 (102955496): NADH:ubiquinone oxidoreductase subunit A2 [K03946]
* NDUFA3 (102957607): NADH:ubiquinone oxidoreductase subunit A3 [K03947]
* NDUFA4L2 (102951077): NDUFA4, mitochondrial complex associated like 2 [K03948]
* NDUFA4 (102961267): NDUFA4, mitochondrial complex associated [K03948]
* NDUFA5 (102962666): NADH:ubiquinone oxidoreductase subunit A5 [K03949]
* NDUFA6 (102963930): NADH:ubiquinone oxidoreductase subunit A6 [K03950]
* NDUFA7 (102963683): NADH:ubiquinone oxidoreductase subunit A7 [K03951]
* NDUFA8 (102966891): NADH:ubiquinone oxidoreductase subunit A8 [K03952]
* NDUFA9 (102958206): NADH:ubiquinone oxidoreductase subunit A9 [K03953]
* NDUFA10 (102962736): NADH:ubiquinone oxidoreductase subunit A10 [K03954]
* NDUFAB1 (102953991): NADH:ubiquinone oxidoreductase subunit AB1 [K03955]
* NDUFA11 (102972128): NADH:ubiquinone oxidoreductase subunit A11 [K03956]
* NDUFB1 (102970864): NADH:ubiquinone oxidoreductase subunit B1 [K03957]
* NDUFB2 (102968764): NADH:ubiquinone oxidoreductase subunit B2 [K03958]
* NDUFB3 (102964265): NADH:ubiquinone oxidoreductase subunit B3 [K03959]
* NDUFB4 (102960332): NADH:ubiquinone oxidoreductase subunit B4 [K03960]
* NDUFB5 (102962692): NADH:ubiquinone oxidoreductase subunit B5 [K03961]
* NDUFB6 (102951920): NADH:ubiquinone oxidoreductase subunit B6 [K03962]
* NDUFB8 (102951766): NADH:ubiquinone oxidoreductase subunit B8 [K03964]
* NDUFB9 (102953273): NADH:ubiquinone oxidoreductase subunit B9 [K03965]
* NDUFB10 (102968755): NADH:ubiquinone oxidoreductase subunit B10 [K03966]
* NDUFC1 (102953727): NADH:ubiquinone oxidoreductase subunit C1 [K03967]
* NDUFC2 (102966043): NADH:ubiquinone oxidoreductase subunit C2 [K03968]
* 102963188: aldo-keto reductase family 1 member C3 homolog [K04119; EC 1.1.1.51, 1.1.1.188, 1.1.1.213, 1.1.1.357]
* EGF (102959656): epidermal growth factor [K04357]
* EGFR (102967370): epidermal growth factor receptor [K04361; EC 2.7.10.1]
* GRB2 (102970459): growth factor receptor bound protein 2 [K04364]
* BRAF (102951082): B-Raf proto-oncogene, serine/threonine kinase [K04365; EC 2.7.11.1]
* RAF1 (102955852): Raf-1 proto-oncogene, serine/threonine kinase [K04366; EC 2.7.11.1]
* MAP2K1 (102969757): mitogen-activated protein kinase kinase 1 [K04368; EC 2.7.12.2]
* MAP2K2 (102956808): mitogen-activated protein kinase kinase 2 [K04369; EC 2.7.12.2]
* MAPK3 (102960964): mitogen-activated protein kinase 3 [K04371; EC 2.7.11.24]
* MAPK1 (102964841): mitogen-activated protein kinase 1 [K04371; EC 2.7.11.24]
* FOS (102952769): Fos proto-oncogene, AP-1 transcription factor subunit [K04379]
* RAC1 (102968561): ras-related C3 botulinum toxin substrate 1 (rho family, small GTP binding protein Rac1) [K04392]
* MAP3K5 (102960317): mitogen-activated protein kinase kinase kinase 5 [K04426; EC 2.7.11.25]
* MAP2K4 (102966812): mitogen-activated protein kinase kinase 4 [K04430; EC 2.7.12.2]
* MAP2K7 (102949140): mitogen-activated protein kinase kinase 7 [K04431; EC 2.7.12.2]
* MAPK8 (102950880): mitogen-activated protein kinase 8 [K04440; EC 2.7.11.24]
* MAPK10 (102959159): mitogen-activated protein kinase 10 [K04440; EC 2.7.11.24]
* MAPK9 (102963096): mitogen-activated protein kinase 9 [K04440; EC 2.7.11.24]
* MAPK12 (102960306): mitogen-activated protein kinase 12 [K04441; EC 2.7.11.24]
* MAPK11 (102960590): mitogen-activated protein kinase 11 [K04441; EC 2.7.11.24]
* MAPK13 (102968191): mitogen-activated protein kinase 13 [K04441; EC 2.7.11.24]
* MAPK14 (102968482): mitogen-activated protein kinase 14 [K04441; EC 2.7.11.24]
* JUN (102958666): Jun proto-oncogene, AP-1 transcription factor subunit [K04448]
* AKT3 (102952603): AKT serine/threonine kinase 3 [K04456; EC 2.7.11.1]
* AKT2 (102954757): AKT serine/threonine kinase 2 [K04456; EC 2.7.11.1]
* MAP3K14 (102964388): mitogen-activated protein kinase kinase kinase 14 [K04466; EC 2.7.11.25]
* CHUK (102949289): conserved helix-loop-helix ubiquitous kinase [K04467; EC 2.7.11.10]
* SOD2 (102950357): superoxide dismutase 2 [K04564; EC 1.15.1.1]
* SOD1 (102956226): superoxide dismutase 1 [K04565; EC 1.15.1.1]
* NFKBIA (102956127): NFKB inhibitor alpha [K04734]
* RELA (102951132): RELA proto-oncogene, NF-kB subunit [K04735]
* MET (102953616): MET proto-oncogene, receptor tyrosine kinase [K05099; EC 2.7.10.1]
* VEGFA (102954556): vascular endothelial growth factor A [K05448]
* HGF (102952318): hepatocyte growth factor [K05460]
* NFE2L2 (102949833): nuclear factor, erythroid 2 like 2 [K05638]
* PTPN1 (102965168): protein tyrosine phosphatase, non-receptor type 1 [K05696; EC 3.1.3.48]
* PTPRJ (102969566): protein tyrosine phosphatase, receptor type J [K05698; EC 3.1.3.48]
* SRC (102968822): SRC proto-oncogene, non-receptor tyrosine kinase [K05704; EC 2.7.10.2]
* PTK2 (102953254): protein tyrosine kinase 2 [K05725; EC 2.7.10.2]
* VDAC1 (102959401): voltage dependent anion channel 1 [K05862]
* SLC25A4 (102960718): solute carrier family 25 member 4 [K05863]
* 102962163: ADP/ATP translocase 2-like [K05863]
* SLC25A6 (102966182): solute carrier family 25 member 6 [K05863]
* SLC25A31 (102971432): solute carrier family 25 member 31 [K05863]
* SLC25A5 (102972215): solute carrier family 25 member 5 [K05863]
* PRKCD (102959855): protein kinase C delta [K06068; EC 2.7.11.13]
* PRKD3 (102949299): protein kinase D3 [K06070; EC 2.7.11.13]
* PRKD2 (102954037): protein kinase D2 [K06070; EC 2.7.11.13]
* PRKD1 (102970221): protein kinase D1 [K06070; EC 2.7.11.13]
* PDPK1 (102960424): 3-phosphoinositide dependent protein kinase 1 [K06276; EC 2.7.11.1]
* ABL1 (102949569): ABL proto-oncogene 1, non-receptor tyrosine kinase [K06619; EC 2.7.10.2]
* IKBKB (102963734): inhibitor of nuclear factor kappa B kinase subunit beta [K07209; EC 2.7.11.10]
* IKBKG (102967956): inhibitor of nuclear factor kappa B kinase subunit gamma [K07210]
* PTPN11 (102951653): protein tyrosine phosphatase, non-receptor type 11 [K07293; EC 3.1.3.48]
* 102954137: tyrosine-protein phosphatase non-receptor type 11-like [K07293; EC 3.1.3.48]
* 102966263: cytochrome P450 1A1 [K07408; EC 1.14.14.1]
* 102966939: cytochrome P450 1A2 [K07409; EC 1.14.14.1]
* 102950579: cytochrome P450 1B1 [K07410; EC 1.14.14.1]
* 102969051: cytochrome P450 family 2 subfamily E1 [K07415; EC 1.14.14.-]
* 102960181: cytochrome P450 2F5 [K07416; EC 1.14.14.1]
* AS3MT (102967021): arsenite methyltransferase [K07755; EC 2.1.1.137]
* KRAS (102957350): KRAS proto-oncogene, GTPase [K07827]
* NRAS (102952980): neuroblastoma RAS viral oncogene homolog [K07828]
* NOX1 (102971358): NADPH oxidase 1 [K08008]
* NCF2 (102968044): neutrophil cytosolic factor 2 [K08010]
* NCF1 (102958576): neutrophil cytosolic factor 1 [K08011]
* HIF1A (102951241): hypoxia inducible factor 1 alpha subunit [K08268]
* EPHX2 (102957184): epoxide hydrolase 2 [K08726; EC 3.3.2.10, 3.1.3.76]
* ARAF (102956086): A-Raf proto-oncogene, serine/threonine kinase [K08845; EC 2.7.11.1]
* ABL2 (102951925): ABL proto-oncogene 2, non-receptor tyrosine kinase [K08887; EC 2.7.10.2]
* AHR (102948743): aryl hydrocarbon receptor [K09093]
* 102967365: aryl hydrocarbon receptor-like [K09093]
* ARNT (102969285): aryl hydrocarbon receptor nuclear translocator [K09097]
* FOXO3 (102961930): forkhead box O3 [K09408]
* PPIF (102969541): peptidylprolyl isomerase F [K09565; EC 5.2.1.8]
* KEAP1 (102969048): kelch like ECH associated protein 1 [K10456]
* NDUFB11 (102964329): NADH:ubiquinone oxidoreductase subunit B11 [K11351]
* NDUFA12 (102956958): NADH:ubiquinone oxidoreductase subunit A12 [K11352]
* NDUFA13 (102966469): NADH:ubiquinone oxidoreductase subunit A13 [K11353]
* LPO (102972758): lactoperoxidase [K12550; EC 1.11.1.7]
* ACP1 (102965701): acid phosphatase 1, soluble [K14394; EC 3.1.3.2, 3.1.3.48]
* SLC26A2 (102951906): solute carrier family 26 (sulfate anion transporter), member 2 [K14701]
* SLC26A6 (102967708): solute carrier family 26 member 6 [K14704]
* SLC26A9 (102959916): solute carrier family 26 member 9 [K14706]
* VDAC2 (102951163): voltage dependent anion channel 2 [K15040]
* VDAC3 (102962706): voltage dependent anion channel 3 [K15041]
* NOX4 (102952905): NADPH oxidase 4 [K21423; EC 1.6.3.-]
* EPHX3 (102954012): epoxide hydrolase 3 [K22368; EC 3.3.2.10]
* EPHX4 (102951431): epoxide hydrolase 4 [K22369; EC 3.3.-.-]

The pathway described above: Chemical carcinogenesis - reactive oxygen species - Panthera tigris altaica (Amur tiger)
KEGG pathway ptg05208
Class: Human Diseases > Cancer: overview
